L-phenylalanine biosynthesis in Labilibaculum antarcticum

Class: Amino-acid biosynthesis. Proteins placed by automatic annotation (unreviewed entries).

Sub-pathway: phenylpyruvate from prephenate
Step 1 of 1: prephenate dehydratase (EC 4.2.1.51). Genes: ALGA_0177 (A0A1Y1CEW7)
  prephenate + H(+) = 3-phenylpyruvate + CO2 + H2O [RHEA:21648]
